# Glucagon signaling pathway - Crocuta crocuta (spotted hyena)
KEGG pathway ccru04922
Organism: Crocuta crocuta (spotted hyena) (Eukaryotes > Animals > Mammals > Carnivora)
Genes are placed on KEGG's reference pathway by orthology. The organism may not use every step.
Only part of this genome's gene assignments is listed here.
Class: Organismal Systems > Endocrine system

[Interactions and regulation (reference wiring, genes placed by orthology)]
The complex of CREB1 group (CREB1, ATF4, CREB3L3, CREB3, CREB3L4, CREB3L1, CREB3L2, CREB5) + CRTC2 + EP300/CREBBP induces expression of PPARGC1A, G6PC3/G6PC2/G6PC1, PCK2/PCK1 and CPT1A/CPT1B/CPT1C.
PPARGC1A changes state to PPARGC1A.
GCG activates GCGR.
GCGR activates 144243261 [GNAS] and 144227671 [GNAQ].
144227671 [GNAQ] activates PLCB1 group (PLCB1, PLCB4, PLCB3, PLCB2).
PLCB1 group activates D-myo-Inositol 1,4,5-trisphosphate.
D-myo-Inositol 1,4,5-trisphosphate activates ITPR1/ITPR2.
144243261 [GNAS] activates ADCY2.
ADCY2 activates 3',5'-Cyclic AMP.
3',5'-Cyclic AMP activates PRKACA/PRKACB.
PRKACA/PRKACB activates CREB1 group, ITPR1/ITPR2, 144229850 [PFKFB1] and the complex of PHKB group (PHKB, PHKA2, PHKG2, PHKG1) + CALML4 group (CALML4, CALM3, CALM2, CALM1, 144226929 [CALM], 144226930 [CALM], 144237282 [CALM]) by phosphorylation.
PRKACA/PRKACB inhibits SIK2 and PKM by phosphorylation.
PRKACA/PRKACB indirectly activates PPP4R3A/144233503 [SMEK] and PRKAA2 group (PRKAA2, PRKAA1, PRKAB1, PRKAB2, PRKAG3, PRKAG1, PRKAG2).
CREB1 group changes state to CREB1 group.
PPP4R3A/144233503 [SMEK] inhibits CRTC2 by dephosphorylation.
CRTC2 changes state to CRTC2.
SIK2 inhibits CRTC2 by phosphorylation.
PRKAA2 group inhibits ACACA/ACACB by phosphorylation.
The complex of PHKB group + CALML4 group activates PYGM/PYGB/PYGL by phosphorylation.
Calcium cation activates CAMK2D group (CAMK2D, CAMK2B, CAMK2A, CAMK2G) and PPP3CA group (PPP3CA, PPP3CC, PPP3CB, PPP3R2, PPP3R1).
PPP3CA group activates CRTC2 by dephosphorylation.
CAMK2D group indirectly activates FOXO1 by phosphorylation.
FOXO1 changes state to FOXO1.
The complex of PPARGC1A + PPARA induces expression of G6PC3/G6PC2/G6PC1, PCK2/PCK1 and CPT1A/CPT1B/CPT1C.
The complex of PPARGC1A + FOXO1 induces expression of G6PC3/G6PC2/G6PC1, PCK2/PCK1 and CPT1A/CPT1B/CPT1C.
Malonyl-CoA inhibits CPT1A/CPT1B/CPT1C.
PRMT1 activates FOXO1.
beta-D-Fructose 2,6-bisphosphate activates PFKM/PFKL/PFKP.
beta-D-Fructose 2,6-bisphosphate inhibits FBP1/FBP2.

[Genes]
144219144: pyruvate dehydrogenase E1 component subunit alpha [K00161; EC 1.2.4.1]
PDHA1 (144235767): pyruvate dehydrogenase E1 component subunit alpha [K00161; EC 1.2.4.1]
PDHB (144241974): pyruvate dehydrogenase E1 component subunit beta [K00162; EC 1.2.4.1]
PYGM (144227938): glycogen phosphorylase [K00688; EC 2.4.1.1]
PYGB (144228322): glycogen phosphorylase [K00688; EC 2.4.1.1]
PYGL (144229259): glycogen phosphorylase [K00688; EC 2.4.1.1]
PFKM (144222704): 6-phosphofructokinase 1 [K00850; EC 2.7.1.11]
PFKL (144224448): 6-phosphofructokinase 1 [K00850; EC 2.7.1.11]
PFKP (144227024): 6-phosphofructokinase 1 [K00850; EC 2.7.1.11]
PHKG2 (144228517): phosphorylase kinase gamma subunit [K00871; EC 2.7.11.19]
PHKG1 (144242785): phosphorylase kinase gamma subunit [K00871; EC 2.7.11.19]
PKM (144216729): pyruvate kinase [K00873; EC 2.7.1.40]
G6PC3 (144217926): glucose-6-phosphatase [K01084; EC 3.1.3.9]
G6PC2 (144220760): glucose-6-phosphatase [K01084; EC 3.1.3.9]
G6PC1 (144244086): glucose-6-phosphatase [K01084; EC 3.1.3.9]
PCK2 (144236746): phosphoenolpyruvate carboxykinase (GTP) [K01596; EC 4.1.1.32]
PCK1 (144243243): phosphoenolpyruvate carboxykinase (GTP) [K01596; EC 4.1.1.32]
PGAM2 (144233021): 2,3-bisphosphoglycerate-dependent phosphoglycerate mutase [K01834; EC 5.4.2.11]
PGAM1 (144244015): 2,3-bisphosphoglycerate-dependent phosphoglycerate mutase [K01834; EC 5.4.2.11]
ACACB (144233159): acetyl-CoA carboxylase / biotin carboxylase 2 [K01946; EC 6.4.1.2, 6.3.4.14, 2.1.3.15]
CALML4 (144217103): calmodulin [K02183]
CALM3 (144217460): calmodulin [K02183]
CALM2 (144219222): calmodulin [K02183]
144226929: calmodulin [K02183]
144226930: calmodulin [K02183]
144237282: calmodulin [K02183]
CALM1 (144245546): calmodulin [K02183]
FBP1 (144219484): fructose-1,6-bisphosphatase I [K03841; EC 3.1.3.11]
FBP2 (144219488): fructose-1,6-bisphosphatase I [K03841; EC 3.1.3.11]
PRKACA (144232647): protein kinase A [K04345; EC 2.7.11.11]
PRKACB (144237388): protein kinase A [K04345; EC 2.7.11.11]
PPP3CA (144224658): serine/threonine-protein phosphatase 2B catalytic subunit [K04348; EC 3.1.3.16]
PPP3CC (144233618): serine/threonine-protein phosphatase 2B catalytic subunit [K04348; EC 3.1.3.16]
PPP3CB (144243594): serine/threonine-protein phosphatase 2B catalytic subunit [K04348; EC 3.1.3.16]
ATF4 (144226517): cyclic AMP-dependent transcription factor ATF-4 [K04374]
AKT3 (144229726): RAC serine/threonine-protein kinase [K04456; EC 2.7.11.1]
AKT2 (144239761): RAC serine/threonine-protein kinase [K04456; EC 2.7.11.1]
AKT1 (144241842): RAC serine/threonine-protein kinase [K04456; EC 2.7.11.1]
EP300 (144226488): E1A/CREB-binding protein [K04498; EC 2.3.1.48]
CREBBP (144230418): E1A/CREB-binding protein [K04498; EC 2.3.1.48]
CAMK2D (144224170): calcium/calmodulin-dependent protein kinase (CaM kinase) II [K04515; EC 2.7.11.17]
CAMK2B (144233014): calcium/calmodulin-dependent protein kinase (CaM kinase) II [K04515; EC 2.7.11.17]
CAMK2A (144235462): calcium/calmodulin-dependent protein kinase (CaM kinase) II [K04515; EC 2.7.11.17]
CAMK2G (144243437): calcium/calmodulin-dependent protein kinase (CaM kinase) II [K04515; EC 2.7.11.17]
GCGR (144225329): glucagon receptor [K04583]
144243261: neuroendocrine secretory protein 55-like [K04632]
144227671: guanine nucleotide-binding protein G(q) subunit alpha [K04634]
ITPR1 (144231304): inositol 1,4,5-triphosphate receptor type 1 [K04958]
ITPR2 (144240273): inositol 1,4,5-triphosphate receptor type 2 [K04959]
GCG (144229025): glucagon [K05259]
PLCB1 (144219189): phosphatidylinositol phospholipase C, beta [K05858; EC 3.1.4.11]
PLCB4 (144219198): phosphatidylinositol phospholipase C, beta [K05858; EC 3.1.4.11]
PLCB3 (144227830): phosphatidylinositol phospholipase C, beta [K05858; EC 3.1.4.11]
PLCB2 (144231817): phosphatidylinositol phospholipase C, beta [K05858; EC 3.1.4.11]
CREB1 (144237512): cyclic AMP-responsive element-binding protein 1 [K05870]
PPP3R2 (144221751): serine/threonine-protein phosphatase 2B regulatory subunit [K06268]
PPP3R1 (144233458): serine/threonine-protein phosphatase 2B regulatory subunit [K06268]
PHKB (144221041): phosphorylase kinase alpha/beta subunit [K07190]
PHKA2 (144235604): phosphorylase kinase alpha/beta subunit [K07190]
PRKAA2 (144228845): 5'-AMP-activated protein kinase, catalytic alpha subunit [K07198; EC 2.7.11.31]
PRKAA1 (144231065): 5'-AMP-activated protein kinase, catalytic alpha subunit [K07198; EC 2.7.11.31]
PRKAB1 (144233189): 5'-AMP-activated protein kinase, regulatory beta subunit [K07199]
PRKAB2 (144236832): 5'-AMP-activated protein kinase, regulatory beta subunit [K07199]
PRKAG3 (144218629): 5'-AMP-activated protein kinase, regulatory gamma subunit [K07200]
PRKAG1 (144222724): 5'-AMP-activated protein kinase, regulatory gamma subunit [K07200]
PRKAG2 (144229527): 5'-AMP-activated protein kinase, regulatory gamma subunit [K07200]
FOXO1 (144222110): forkhead box protein O1 [K07201]
PPARGC1A (144241911): alpha peroxisome proliferator-activated receptor gamma coactivator 1-alpha [K07202]
PPARA (144226592): peroxisome proliferator-activated receptor alpha [K07294]
SLC2A1 (144221522): MFS transporter, SP family, solute carrier family 2 (facilitated glucose transporter), member 1 [K07299]
SLC2A2 (144231218): MFS transporter, SP family, solute carrier family 2 (facilitated glucose transporter), member 2 [K07593]
ADCY2 (144219446): adenylate cyclase 2 [K08042; EC 4.6.1.1]
CPT1A (144233559): carnitine O-palmitoyltransferase 1, liver isoform [K08765; EC 2.3.1.21]
CREB5 (144240982): cyclic AMP-responsive element-binding protein 5 [K09047]
CREB3L3 (144216861): cyclic AMP-responsive element-binding protein 3 [K09048]
CREB3 (144225070): cyclic AMP-responsive element-binding protein 3 [K09048]
CREB3L4 (144231608): cyclic AMP-responsive element-binding protein 3 [K09048]
CREB3L1 (144234170): cyclic AMP-responsive element-binding protein 3 [K09048]
CREB3L2 (144245689): cyclic AMP-responsive element-binding protein 3 [K09048]
ACACA (144216264): acetyl-CoA carboxylase / biotin carboxylase 1 [K11262; EC 6.4.1.2, 6.3.4.14, 2.1.3.15]
PRMT1 (144217491): type I protein arginine methyltransferase [K11434; EC 2.1.1.319]
GCK (144232984): glucokinase [K12407; EC 2.7.1.2]
SIK2 (144238778): serine/threonine-protein kinase SIK2 [K16311; EC 2.7.11.1]
CRTC2 (144231549): CREB-regulated transcription coactivator 2 [K16333]
144233503: protein phosphatase 4 regulatory subunit 3 [K17491]
PPP4R3A (144245575): protein phosphatase 4 regulatory subunit 3 [K17491]
144229850: 6-phosphofructo-2-kinase / fructose-2,6-biphosphatase 1 [K19028; EC 2.7.1.105, 3.1.3.46]
CPT1B (144226622): carnitine O-palmitoyltransferase 1, muscle isoform [K19523; EC 2.3.1.21]
CPT1C (144217632): carnitine O-palmitoyltransferase 1, brain isoform [K19524; EC 2.3.1.21]
